One subsystem of Path2Models BMID000000141799, a genome-scale metabolic model of Pan troglodytes: 8 reactions and 16 genes.
The model assigns no subsystems; reactions are grouped by the KEGG pathway of their KEGG reaction, so a group may be only a fragment of its pathway. Arrows are two-way because the pipeline did not curate directions.

reaction | equation | compartment | EC | gene rule | PMID
L-glutamate:NAD+ oxidoreductase (deaminating) | H2O + NAD(+) + L-glutamate <=> H(+) + NADH(2-) + NH4(+) + 2-oxoglutarate | intracellular | 1.4.1.2, 1.4.1.3, 1.4.1.4 | GLUD2 or GLUD1 | -
L-Alanine:NAD+ oxidoreductase (deaminating) | H2O + L-alanine zwitterion + NAD(+) <=> H(+) + NADH(2-) + NH4(+) + pyruvate | intracellular | 1.4.1.1 | AGXT or GPT2 or AGXT2 or GPT | -
L-Cysteine:oxygen oxidoreductase | H(+) + 3-sulfino-L-alanine <=> dioxygen + L-cysteine zwitterion | intracellular | 1.13.11.20 | CDO1 | -
Cysteamine:oxygen oxidoreductase | H(+) + hypotaurine zwitterion <=> cysteaminium + dioxygen | intracellular | 1.13.11.19 | ADO | -
3-Sulfo-L-alanine carboxy-lyase (taurine-forming) | H(+) + L-cysteate(1-) <=> CO(2) + taurine | intracellular | 4.1.1.-, 4.1.1.15, 4.1.1.29 | CSAD or GAD2 or GAD1 | -
3-Sulfino-L-alanine carboxy-lyase | H(+) + 3-sulfino-L-alanine <=> CO(2) + hypotaurine zwitterion | intracellular | 4.1.1.15, 4.1.1.29 | CSAD or GAD2 or GAD1 | -
Choloyl-CoA:glycine N-choloyltransferase | taurine + choloyl-CoA <=> CoA + Taurocholate | intracellular | 2.3.1.65 | BAAT | -
(5-L-glutamyl)-peptide:taurine 5-glutamyltransferase | taurine + (5-L-Glutamyl)-peptide <=> a peptide + 5-Glutamyl-taurine | intracellular | 2.3.2.2 | GGT6 or GGT7 or GGT5 or GGT1 | -

Genes: BAAT, GLUD2, GLUD1, CDO1, CSAD, GAD2, GAD1, ADO, GGT6, GGT7, GGT5, GGT1, AGXT, GPT2, AGXT2, GPT

Subsystem: Taurine and hypotaurine metabolism